Organism: Candidatus Woesearchaeota archaeon, genome GCA_016432305.1 (Other_Archaea); 3 of 12 orthologous groups of one pathway present.

- CpaF, Flp/Tad pilus assembly ATPase CpaF/TadA (COG4962): HYS32_03855 (QQG38710.1, 501 aa)
- TadB, Flp/Tad pilus assembly platform protein TadB (COG4965): HYS32_03845 (QQG38708.1, 326 aa)
- TadC, Flp/Tad pilus assembly platform protein TadC (COG2064): HYS32_03850 (QQG38709.1, 297 aa)
Not found in this genome: CpaA (COG4960), CpaB (COG3745), CpaC (COG4964), CpaE (COG4963), Flp (COG3847), RcpB (COG6008), TadD (COG5010), TadE (COG4961), TadF (COG6007)

Pathway or system: Flp/Tad pili.
